Protein export - Cupriavidus cauae
KEGG pathway ccax03060
Organism: Cupriavidus cauae (Prokaryotes > Bacteria > Betaproteobacteria > Cupriavidus)
Derived from the reference map by orthology, which does not show that the pathway is active here.
Class: Genetic Information Processing > Folding, sorting and degradation

The protein export is the active transport of proteins from the cytoplasm to the exterior of the cell, or to the periplasmic compartment in Gram-negative bacteria. The sec dependent pathway is the general protein export system that transports newly synthesized proteins into or across the cell membrane. The translocation channel is formed from a conserved trimeric membrane protein complex, called the Sec61/SecY complex. The twin-arginine translocation (Tat) pathway is another protein transport system that transports folded proteins in bacteria, archaea, and chloroplasts. Many Tat systems comprise three functionally different membrane proteins, TatA, TatB, and TatC, but TatA and TatE seem to have overlapping functions, with TatA having by far the more important role.

## Genes
secY (KZ686_02295): preprotein translocase subunit SecY [K03076]
secE (KZ686_02470): preprotein translocase subunit SecE [K03073]
secG (KZ686_08600): preprotein translocase subunit SecG [K03075]
secD (KZ686_00795): protein translocase subunit SecD [K03072]
secF (KZ686_00800): protein translocase subunit SecF [K03074]
yajC (KZ686_00790): preprotein translocase subunit YajC [K03210]
yidC (KZ686_03905): membrane protein insertase YidC [K03217]
secA (KZ686_01320): preprotein translocase subunit SecA [K03070; EC 7.4.2.8]
secB (KZ686_05480): protein-export chaperone SecB [K03071]
ffh (KZ686_01205): signal recognition particle protein [K03106; EC 3.6.5.4]
ffs (KZ686_13300): signal recognition particle sRNA small type [K01983]
ftsY (KZ686_05635): signal recognition particle-docking protein FtsY [K03110]
tatA (KZ686_02025): Sec-independent protein translocase subunit TatA [K03116]
tatB (KZ686_02020): Sec-independent protein translocase protein TatB [K03117]
tatC (KZ686_02015): twin-arginine translocase subunit TatC [K03118]
lepB (KZ686_13980): signal peptidase I [K03100; EC 3.4.21.89]
lspA (KZ686_24915): signal peptidase II [K03101; EC 3.4.23.36]
lspA (KZ686_00490): signal peptidase II [K03101; EC 3.4.23.36]
